beta-Lactam resistance - Haemophilus parainfluenzae
KEGG pathway hpr01501
Organism: Haemophilus parainfluenzae (Prokaryotes > Bacteria > other Gammaproteobacteria > Haemophilus)
Genes are placed on KEGG's reference pathway by orthology. The organism may not use every step.
Class: Human Diseases > Drug resistance: antimicrobial

Interactions and regulation (reference wiring, genes placed by orthology):
- beta-Lactam antibiotics inhibits PARA_08040 [mrcA], PARA_01230 [mrdA], PARA_12460 [ftsI] and the complex of PARA_10020 [acrB] + PARA_10010 [acrA].
- beta-Lactam antibiotics indirectly activates PARA_01320 [ampG] and PARA_08190 [oppA] group (PARA_08190 [oppA], PARA_08180 [oppB], PARA_08170 [oppC], PARA_08160 [oppD], PARA_08150 [oppF]).
- PARA_08190 [oppA] group indirectly activates PARA_00480 [nagZ].
- PARA_01320 [ampG] indirectly activates PARA_00480 [nagZ].
- PARA_10000 [acrR] represses expression of PARA_10010 [acrA] and PARA_10020 [acrB].

Genes:
- PARA_01320: muropeptide transporter [K08218]
- PARA_00480: beta N-acetyl-glucosaminidase [K01207; EC 3.2.1.52]
- PARA_08190: oligopeptide transporter subunit [K15580]
- PARA_08180: oligopeptide transporter subunit [K15581]
- PARA_08170: oligopeptide transporter subunit [K15582]
- PARA_08160: oligopeptide transporter subunit [K15583]
- PARA_08150: oligopeptide transporter subunit [K10823]
- PARA_10000: unnamed protein product [K18136]
- PARA_10010: unnamed protein product [K03585]
- PARA_10020: multidrug efflux system protein [K18138]
- PARA_08040: fused penicillin-binding protein 1a: murein transglycosylase/murein transpeptidase [K05366; EC 2.4.99.28, 3.4.16.4]
- PARA_01230: transpeptidase involved in peptidoglycan synthesis (penicillin-binding protein 2) [K05515; EC 3.4.16.4]
- PARA_12460: transpeptidase involved in septal peptidoglycan synthesis (penicillin-binding protein 3) [K03587; EC 3.4.16.4]
